UMP biosynthesis via salvage pathway in Pseudoduganella namucuonensis

Class: Pyrimidine metabolism. Proteins placed by automatic annotation (unreviewed entries).

Sub-pathway: UMP from uracil
Step 1 of 1: uracil phosphoribosyltransferase (EC 2.4.2.9). Genes: upp (SAMN05216552_100629, A0A1I7HLG9)
  UMP + diphosphate = 5-phospho-alpha-D-ribose 1-diphosphate + uracil [RHEA:13017]
